Organism: Citrus clementina
Source: MapMan bin assignment (PLAZA 5.0)

Channel component (3):
LOC18037253, LOC18040329, LOC18040695

Regulator component MICU (2):
LOC18053781 LOC18053989

MapMan bin: Solute transport > channels > MCU calcium uniporter complex
Identifier: 24.3.15
Parent bin: Solute transport > channels
Child terms with annotated genes: Solute transport > channels > MCU calcium uniporter complex > channel component MCU (3); Solute transport > channels > MCU calcium uniporter complex > regulator component MICU (2)
